Radx
Organism: Mus musculus (translated from human by orthology)
Evidence: text mining, prediction, high-throughput screens or automatic expansion of pathway diagrams; not curated as such by hand
Identifier: Q8C779
Protein name: RPA-related protein RADX

Text-mined or predicted regulation:
1. Transcription factors without a cited paper, each regulates transcription of Radx: E2f1 [RegNetwork, TRED, DoRothEA confidence D]; Foxa1 [HOCOMOCO, PAZAR, DoRothEA confidence C]; Tal1 [PAZAR, DoRothEA confidence D]; Tfap2c [ARACNe-GTEx, PAZAR, DoRothEA confidence D]